Protein sumoylation in Campylorhamphus procurvoides

Class: Protein modification. Proteins placed by automatic annotation (unreviewed entries).

Other members. Genes: Nsmce2 (CAMPRO_R06601, A0A851M5Z3), Pias4 (CAMPRO_R03482, A0A851M7F3), Pias1 (CAMPRO_R05784, A0A851MKB0), Pias2 (CAMPRO_R14708, A0A851MRR7)
